Organism: Streptomyces piniterrae. Proteins placed by automatic annotation (unreviewed entries).

Sub-pathway: L-valine from pyruvate
Step 1 of 4: acetolactate synthase (EC 2.2.1.6). Genes: FCH28_26900 (A0A4U0MY98), ilvN (FCH28_26905, A0A4U0MZ06)
  2 pyruvate + H(+) = (2S)-2-acetolactate + CO2 [RHEA:25249]
Step 2 of 4: ketol-acid reductoisomerase (NADP(+)) (EC 1.1.1.86); ketol-acid reductoisomerase [NAD(P)(+)] (EC 1.1.1.383). Genes: ilvC (FCH28_26910, A0A4U0MYC8)
  (2R)-2,3-dihydroxy-3-methylbutanoate + NADP(+) = (2S)-2-acetolactate + NADPH + H(+) [RHEA:22068]
  (2R,3R)-2,3-dihydroxy-3-methylpentanoate + NADP(+) = (S)-2-ethyl-2-hydroxy-3-oxobutanoate + NADPH + H(+) [RHEA:13493]
Step 3 of 4: dihydroxy-acid dehydratase (EC 4.2.1.9). Genes: ilvD (FCH28_32985, A0A4U0MQL3)
  (2R)-2,3-dihydroxy-3-methylbutanoate = 3-methyl-2-oxobutanoate + H2O [RHEA:24809]
  (2R,3R)-2,3-dihydroxy-3-methylpentanoate = (S)-3-methyl-2-oxopentanoate + H2O [RHEA:27694]
Step 4 of 4: branched-chain-amino-acid transaminase (EC 2.6.1.42). Genes: FCH28_26975 (A0A4U0MYE0)
  L-valine + 2-oxoglutarate = 3-methyl-2-oxobutanoate + L-glutamate [RHEA:24813]
  L-leucine + 2-oxoglutarate = 4-methyl-2-oxopentanoate + L-glutamate [RHEA:18321]
  L-isoleucine + 2-oxoglutarate = (S)-3-methyl-2-oxopentanoate + L-glutamate [RHEA:24801]

Pathway: L-valine biosynthesis (amino-acid biosynthesis) in Streptomyces piniterrae.
